Methylglyoxal Metabolism in Erwinia gerundensis
Subsystem of EMBL GEMs Erwinia gerundensis, a genome-scale metabolic model of Erwinia gerundensis. It holds 5 reactions and 10 genes.
The model file names no subsystems; reactions are grouped by the subsystem or pathway that their identifiers have in BiGG, VMH, KEGG or MetaCyc, so a group may be only a fragment of its pathway.

- Dihydroxyacetone phosphate → Methylglyoxal + Phosphate in the cytosol. Methylglyoxal synthase (EC 4.2.3.3), encoded by WP_067429333.1 or J9874_RS10085 [WP_067429414_1] (can also be spontaneous).
- H+ + Methylglyoxal + NADPH → Acetol + NADP+ in the cytosol. Aldose reductase (methylglyoxal) (EC 1.1.1.-), encoded by WP_067427663.1 or WP_067428367.1 or WP_067431130.1 or mgrA [WP_067432662_1].
- H+ + Methylglyoxal + NADH → D-Lactaldehyde + NAD+ in the cytosol. D-Lactaldehyde:NAD+ 1-oxidoreductase (EC 1.1.1.79), encoded by J9874_RS06510 [WP_067431466_1].
- Reduced glutathione + Methylglyoxal → (R)-S-Lactoylglutathione in the cytosol. Lactoylglutathione lyase (EC 4.4.1.5), encoded by WP_071852500.1.
- H2O + (R)-S-Lactoylglutathione → Reduced glutathione + H+ + D-Lactate in the cytosol. Hydroxyacylglutathione hydrolase (EC 3.1.2.6), encoded by WP_067428162.1 or J9874_RS10405 [WP_067429258_1].